MapMan bin: Protein biosynthesis > ribosome biogenesis > small ribosomal subunit (SSU) > SSU proteome
Species: Solanum tuberosum
Database: MapMan bin assignment (Mercator4 v7, UniTato)
Identifier: 17.1.3.1
Parent bin: Protein biosynthesis > ribosome biogenesis > small ribosomal subunit (SSU)
Child terms with annotated genes: Protein biosynthesis > ribosome biogenesis > small ribosomal subunit (SSU) > SSU proteome > component *(eS1) (3); Protein biosynthesis > ribosome biogenesis > small ribosomal subunit (SSU) > SSU proteome > component *(uS2) (2); Protein biosynthesis > ribosome biogenesis > small ribosomal subunit (SSU) > SSU proteome > component *(uS3) (3); Protein biosynthesis > ribosome biogenesis > small ribosomal subunit (SSU) > SSU proteome > component *(eS4) (4); Protein biosynthesis > ribosome biogenesis > small ribosomal subunit (SSU) > SSU proteome > component *(uS4) (4); Protein biosynthesis > ribosome biogenesis > small ribosomal subunit (SSU) > SSU proteome > component *(uS5) (2); Protein biosynthesis > ribosome biogenesis > small ribosomal subunit (SSU) > SSU proteome > component *(eS6) (4); Protein biosynthesis > ribosome biogenesis > small ribosomal subunit (SSU) > SSU proteome > component *(uS7) (2); Protein biosynthesis > ribosome biogenesis > small ribosomal subunit (SSU) > SSU proteome > component *(eS7) (5); Protein biosynthesis > ribosome biogenesis > small ribosomal subunit (SSU) > SSU proteome > component *(eS8) (6); Protein biosynthesis > ribosome biogenesis > small ribosomal subunit (SSU) > SSU proteome > component *(uS8) (7); Protein biosynthesis > ribosome biogenesis > small ribosomal subunit (SSU) > SSU proteome > component *(uS9) (3); Protein biosynthesis > ribosome biogenesis > small ribosomal subunit (SSU) > SSU proteome > component *(eS10) (2); Protein biosynthesis > ribosome biogenesis > small ribosomal subunit (SSU) > SSU proteome > component *(uS10) (3); Protein biosynthesis > ribosome biogenesis > small ribosomal subunit (SSU) > SSU proteome > component *(uS11) (3); Protein biosynthesis > ribosome biogenesis > small ribosomal subunit (SSU) > SSU proteome > component *(eS12) (3); Protein biosynthesis > ribosome biogenesis > small ribosomal subunit (SSU) > SSU proteome > component *(uS12) (4); Protein biosynthesis > ribosome biogenesis > small ribosomal subunit (SSU) > SSU proteome > component *(uS13) (3); Protein biosynthesis > ribosome biogenesis > small ribosomal subunit (SSU) > SSU proteome > component *(uS14) (4); Protein biosynthesis > ribosome biogenesis > small ribosomal subunit (SSU) > SSU proteome > component *(uS15) (5); Protein biosynthesis > ribosome biogenesis > small ribosomal subunit (SSU) > SSU proteome > component *(uS17) (5); Protein biosynthesis > ribosome biogenesis > small ribosomal subunit (SSU) > SSU proteome > component *(eS17) (3); Protein biosynthesis > ribosome biogenesis > small ribosomal subunit (SSU) > SSU proteome > component *(uS19) (3); Protein biosynthesis > ribosome biogenesis > small ribosomal subunit (SSU) > SSU proteome > component *(eS19) (3); Protein biosynthesis > ribosome biogenesis > small ribosomal subunit (SSU) > SSU proteome > component *(eS21) (4); Protein biosynthesis > ribosome biogenesis > small ribosomal subunit (SSU) > SSU proteome > component *(eS24) (5); Protein biosynthesis > ribosome biogenesis > small ribosomal subunit (SSU) > SSU proteome > component *(eS25) (3); Protein biosynthesis > ribosome biogenesis > small ribosomal subunit (SSU) > SSU proteome > component *(eS26) (5); Protein biosynthesis > ribosome biogenesis > small ribosomal subunit (SSU) > SSU proteome > component *(eS27) (6); Protein biosynthesis > ribosome biogenesis > small ribosomal subunit (SSU) > SSU proteome > component *(eS28) (1); Protein biosynthesis > ribosome biogenesis > small ribosomal subunit (SSU) > SSU proteome > component *(eS30) (2); Protein biosynthesis > ribosome biogenesis > small ribosomal subunit (SSU) > SSU proteome > component *(eS31) (3); Protein biosynthesis > ribosome biogenesis > small ribosomal subunit (SSU) > SSU proteome > component *(RACK1) (3)

Protein biosynthesis > ribosome biogenesis > small ribosomal subunit (SSU) > SSU proteome > component *(eS1) (3):
Soltu.DM.06G027840, Soltu.DM.03G019560, Soltu.DM.09G024900

Protein biosynthesis > ribosome biogenesis > small ribosomal subunit (SSU) > SSU proteome > component *(uS2) (2):
- Soltu.DM.03G024020
- Soltu.DM.06G027300

Protein biosynthesis > ribosome biogenesis > small ribosomal subunit (SSU) > SSU proteome > component *(uS3) (3):
- Soltu.DM.07G012360
- Soltu.DM.08G012310
- Soltu.DM.08G012360

Protein biosynthesis > ribosome biogenesis > small ribosomal subunit (SSU) > SSU proteome > component *(eS4) (4):
Soltu.DM.02G013410, Soltu.DM.06G002870, Soltu.DM.06G002880, Soltu.DM.06G002890

Protein biosynthesis > ribosome biogenesis > small ribosomal subunit (SSU) > SSU proteome > component *(uS4) (4):
Soltu.DM.01G009110, Soltu.DM.01G009130, Soltu.DM.04G000950, Soltu.DM.05G006120

Protein biosynthesis > ribosome biogenesis > small ribosomal subunit (SSU) > SSU proteome > component *(uS5) (2):
Soltu.DM.04G025220 Soltu.DM.04G029870

Protein biosynthesis > ribosome biogenesis > small ribosomal subunit (SSU) > SSU proteome > component *(eS6) (4):
Soltu.DM.08G002770, Soltu.DM.08G018700, Soltu.DM.08G018720, Soltu.DM.12G004100

Protein biosynthesis > ribosome biogenesis > small ribosomal subunit (SSU) > SSU proteome > component *(uS7) (2):
Soltu.DM.10G029490 Soltu.DM.11G016130

Protein biosynthesis > ribosome biogenesis > small ribosomal subunit (SSU) > SSU proteome > component *(eS7) (5):
Soltu.DM.03G033790, Soltu.DM.06G025020, Soltu.DM.08G008470, Soltu.DM.08G009350, Soltu.DM.12G012090

Protein biosynthesis > ribosome biogenesis > small ribosomal subunit (SSU) > SSU proteome > component *(eS8) (6):
Soltu.DM.09G016990, Soltu.DM.07G026870, Soltu.DM.10G001200, Soltu.DM.06G002580, Soltu.DM.06G033490, Soltu.DM.09G015550

Protein biosynthesis > ribosome biogenesis > small ribosomal subunit (SSU) > SSU proteome > component *(uS8) (7):
Soltu.DM.04G024750, Sotub04g023000, Soltu.DM.06G016310, Soltu.DM.04G024440, PGSC0003DMG400023020, Soltu.DM.03G017730, Soltu.DM.04G024450

Protein biosynthesis > ribosome biogenesis > small ribosomal subunit (SSU) > SSU proteome > component *(uS9) (3):
Soltu.DM.01G025780, Soltu.DM.04G013260, Soltu.DM.05G008130

Protein biosynthesis > ribosome biogenesis > small ribosomal subunit (SSU) > SSU proteome > component *(eS10) (2):
Soltu.DM.12G003870, Soltu.DM.01G039380

Protein biosynthesis > ribosome biogenesis > small ribosomal subunit (SSU) > SSU proteome > component *(uS10) (3):
Soltu.DM.01G035790 Soltu.DM.10G009330 Soltu.DM.08G010480

Protein biosynthesis > ribosome biogenesis > small ribosomal subunit (SSU) > SSU proteome > component *(uS11) (3):
- Soltu.DM.02G013620
- Soltu.DM.09G002880
- Soltu.DM.10G025050

Protein biosynthesis > ribosome biogenesis > small ribosomal subunit (SSU) > SSU proteome > component *(eS12) (3):
Soltu.DM.01G042720 Soltu.DM.03G022470 Soltu.DM.12G011060

Protein biosynthesis > ribosome biogenesis > small ribosomal subunit (SSU) > SSU proteome > component *(uS12) (4):
Soltu.DM.10G021170, Soltu.DM.10G023870, Soltu.DM.09G006450, Soltu.DM.06G005330

Protein biosynthesis > ribosome biogenesis > small ribosomal subunit (SSU) > SSU proteome > component *(uS13) (3):
- Soltu.DM.03G011620
- Soltu.DM.06G028720
- Soltu.DM.11G008320

Protein biosynthesis > ribosome biogenesis > small ribosomal subunit (SSU) > SSU proteome > component *(uS14) (4):
Sotub06g027550, Sotub11g015200, LOC102599926, LOC102592795

Protein biosynthesis > ribosome biogenesis > small ribosomal subunit (SSU) > SSU proteome > component *(uS15) (5):
- Soltu.DM.01G031870
- Soltu.DM.03G015740
- Soltu.DM.05G020780
- Soltu.DM.10G007490
- Soltu.DM.11G025300

Protein biosynthesis > ribosome biogenesis > small ribosomal subunit (SSU) > SSU proteome > component *(uS17) (5):
Soltu.DM.01G025520, Soltu.DM.06G029180, Soltu.DM.06G029200, Soltu.DM.12G011560, Soltu.DM.12G011570

Protein biosynthesis > ribosome biogenesis > small ribosomal subunit (SSU) > SSU proteome > component *(eS17) (3):
Soltu.DM.10G025200, Soltu.DM.05G025800, Soltu.DM.11G006940

Protein biosynthesis > ribosome biogenesis > small ribosomal subunit (SSU) > SSU proteome > component *(uS19) (3):
- Soltu.DM.09G025780
- Soltu.DM.06G014830
- Soltu.DM.02G021810

Protein biosynthesis > ribosome biogenesis > small ribosomal subunit (SSU) > SSU proteome > component *(eS19) (3):
Soltu.DM.12G013220, Sotub09g021810, Soltu.DM.03G029460

Protein biosynthesis > ribosome biogenesis > small ribosomal subunit (SSU) > SSU proteome > component *(eS21) (4):
Soltu.DM.01G021850, Soltu.DM.04G030470, Soltu.DM.04G030480, Sotub08g011390

Protein biosynthesis > ribosome biogenesis > small ribosomal subunit (SSU) > SSU proteome > component *(eS24) (5):
Soltu.DM.06G034680, Sotub06g031430, Sotub04g028050, Soltu.DM.09G019900, Soltu.DM.01G037110

Protein biosynthesis > ribosome biogenesis > small ribosomal subunit (SSU) > SSU proteome > component *(eS25) (3):
Soltu.DM.10G016040, Soltu.DM.02G012880, Soltu.DM.04G028730

Protein biosynthesis > ribosome biogenesis > small ribosomal subunit (SSU) > SSU proteome > component *(eS26) (5):
- Soltu.DM.04G004720
- Soltu.DM.06G002780
- Soltu.DM.10G014730
- Soltu.DM.10G014740
- Soltu.DM.10G014750

Protein biosynthesis > ribosome biogenesis > small ribosomal subunit (SSU) > SSU proteome > component *(eS27) (6):
Soltu.DM.01G003600 Soltu.DM.01G003610 Soltu.DM.06G024600 Sotub07g014070 Sotub07g019660 Sotub07g027000

Protein biosynthesis > ribosome biogenesis > small ribosomal subunit (SSU) > SSU proteome > component *(eS28) (1):
Soltu.DM.02G002360

Protein biosynthesis > ribosome biogenesis > small ribosomal subunit (SSU) > SSU proteome > component *(eS30) (2):
PGSC0003DMG401002397, Soltu.DM.12G025670

Protein biosynthesis > ribosome biogenesis > small ribosomal subunit (SSU) > SSU proteome > component *(eS31) (3):
Soltu.DM.01G025380, Soltu.DM.12G001920, Soltu.DM.12G001990

Protein biosynthesis > ribosome biogenesis > small ribosomal subunit (SSU) > SSU proteome > component *(RACK1) (3):
- Soltu.DM.06G024950
- Soltu.DM.03G033430
- Soltu.DM.12G011790
